Proline degradation in Undibacterium parvum DSM 23061

Genome GCF_003955735.1 (Betaproteobacteria); 2 of 2 orthologous groups present.

- AdhE, Succinate-semialdehyde dehydrogenase (COG1012; EC 1.2.1.16): EJN92_RS04775 (WP_126126764.1, 506 aa), EJN92_RS05455 (WP_126126881.1, 474 aa), EJN92_RS14870 (WP_126128543.1, 503 aa), EJN92_RS15930 (WP_126128724.1, 445 aa), EJN92_RS18415 (WP_126129157.1, 505 aa), EJN92_RS19140 (WP_126129291.1, 495 aa), EJN92_RS19225 (WP_170174946.1, 497 aa), EJN92_RS19255 (WP_126129311.1, 485 aa), EJN92_RS19890 (WP_126130031.1, 495 aa)
  (1) succinate semialdehyde + NADP(+) + H2O = succinate + NADPH + 2 H(+). (2) succinate semialdehyde + NAD(+) + H2O = succinate + NADH + 2 H(+)
- PutA, Proline dehydrogenase (COG0506; EC 1.5.5.2): EJN92_RS09200 (WP_126127545.1, 1215 aa)
  L-proline + a quinone = (S)-1-pyrroline-5-carboxylate + a quinol + H(+)
